Target: Nr2f2
Organism: Rattus norvegicus (translated from human by orthology)
Evidence: text mining, prediction, high-throughput screens or automatic expansion of pathway diagrams; not curated as such by hand
Identifier: O09018
Protein name: COUP transcription factor 2

Text-mined or predicted regulation:
1. Nr2f2 (COUP transcription factor 2) induces transcription of Nr2f2 [ExTRI, ReMap, DoRothEA confidence D; PMID 11352663, 14739255, 17047084, 18474611, 20195529, 20978203, 22493443, 22606236, 23406903]
2. A6HC66 regulates transcription of Nr2f2 [HTRIdb, PAZAR, DoRothEA confidence D; PMID 19828020]
3. E2f4 regulates transcription of Nr2f2 [HTRIdb, PAZAR, DoRothEA confidence D; PMID 17531812]
4. Ets2 induces transcription of Nr2f2 [GEREDB; PMID 15541767]
5. Foxo1 (Forkhead box protein O1) represses transcription of Nr2f2 [GEREDB; PMID 18765640]
6. Gata4 (Transcription factor GATA-4) induces transcription of Nr2f2 [ExTRI; PMID 11382775]
7. Hnf4a induces transcription of Nr2f2 [ExTRI, PAZAR, ReMap, DoRothEA confidence B; PMID 18474611]
8. Ncor2 induces transcription of Nr2f2 [ExTRI; PMID 14739255]
9. Nr5a1 (Steroidogenic factor 1) induces transcription of Nr2f2 [ExTRI; PMID 22615892]
10. Prdm14 regulates transcription of Nr2f2 [PAZAR, DoRothEA confidence D; PMID 20953172]
11. Rara induces transcription of Nr2f2 [ExTRI; PMID 20195529]
12. Tfap2a induces transcription of Nr2f2 [ExTRI; PMID 20195529]
13. Usf2 induces transcription of Nr2f2 [ExTRI; PMID 12614160]
14. Transcription factors without a cited paper, each regulates transcription of Nr2f2: A0A8I5ZMQ8 [ARACNe-GTEx, PAZAR, DoRothEA confidence D]; A0A8I5ZMT2, A6JX14, A6KC47, Arid2, Arid3a, Creb3l1, Elf3, Epas1, Fosl1, Hnf1b, Hnf4g, Irf1, Kdm5b, Klf6, Mbd3, Mnt, Nr1h2, Nr2f6, Pax6, Pknox1, Q6MG87, Tead4, Zfp318, Zfp658 [ReMap, DoRothEA confidence D]; A6IHU9, Egr1, Esr1, Fos, Foxa1, Gata3, Mitf, Runx1, Tfap2c, Tp53 [PAZAR, DoRothEA confidence D]; A6JIQ4 [ENCODE-proximal, ReMap, DoRothEA confidence D]; Gata2 [ENCODE-proximal, PAZAR, DoRothEA confidence D]; Hhex, Meis2, Sox13 [ARACNe-GTEx, ReMap, DoRothEA confidence C]; Suz12, Tcf12 [ENCODE-proximal]; Zfp263 [ENCODE-proximal, HOCOMOCO, JASPAR, PAZAR, DoRothEA confidence C]